Organism: Galdieria sulphuraria
Source: MapMan bin assignment (Mercator4 X4, Ensembl Plants 39)

Genes assigned to this bin (1):
- Gasu_59090 (phosphoserine phosphatase)

MapMan bin: Amino acid metabolism > biosynthesis > serine family > non-photorespiratory serine > phosphoserine phosphatase
Identifier: 4.1.4.1.3
Parent bin: Amino acid metabolism > biosynthesis > serine family > non-photorespiratory serine
